Pathway: Riboflavin metabolism - Humibacter sp. BT305
KEGG pathway hum00740
Organism: Humibacter sp. BT305 (Prokaryotes > Bacteria > Actinomycetota > Humibacter)
Genes are placed on KEGG's reference pathway by orthology. The organism may not use every step.
Class: Metabolism > Metabolism of cofactors and vitamins

Riboflavin biosynthesis, plants and bacteria, GTP => riboflavin/FMN/FAD (module M00125, complete in this genome):
1. GTP => 2,5-Diamino-6-(5-phospho-D-ribosylamino)pyrimidin-4(3H)-one. GTP + 4 H2O <=> Formate + 2,5-Diamino-6-(5-phospho-D-ribosylamino)pyrimidin-4(3H)-one + 2 Orthophosphate (R00425, EC 3.5.4.25). Catalysed by 3,4-dihydroxy 2-butanone 4-phosphate synthase / GTP cyclohydrolase II: ribA (DVJ78_07660).
2. 2,5-Diamino-6-(5-phospho-D-ribosylamino)pyrimidin-4(3H)-one => 5-Amino-6-(5'-phosphoribosylamino)uracil. 2,5-Diamino-6-(5-phospho-D-ribosylamino)pyrimidin-4(3H)-one + H2O <=> 5-Amino-6-(5'-phosphoribosylamino)uracil + Ammonia (R03459, EC 3.5.4.26). Catalysed by diaminohydroxyphosphoribosylaminopyrimidine deaminase / 5-amino-6-(5-phosphoribosylamino)uracil reductase: ribD (DVJ78_07650).
3. 5-Amino-6-(5'-phosphoribosylamino)uracil => 5-Amino-6-(5'-phospho-D-ribitylamino)uracil. 5-Amino-6-(5'-phospho-D-ribitylamino)uracil + NADP+ <=> 5-Amino-6-(5'-phosphoribosylamino)uracil + NADPH + H+ (R03458, EC 1.1.1.193). Catalysed by diaminohydroxyphosphoribosylaminopyrimidine deaminase / 5-amino-6-(5-phosphoribosylamino)uracil reductase: ribD.
4. 5-Amino-6-(5'-phospho-D-ribitylamino)uracil => 5-Amino-6-(1-D-ribitylamino)uracil. 5-Amino-6-(5'-phospho-D-ribitylamino)uracil + H2O <=> 5-Amino-6-(1-D-ribitylamino)uracil + Orthophosphate (R07280, EC 3.1.3.104). Catalysed by 5-amino-6-(5-phospho-D-ribitylamino)uracil phosphatase: DVJ78_17820.
5. New starting compound: D-Ribulose 5-phosphate => L-3,4-Dihydroxybutan-2-one 4-phosphate. D-Ribulose 5-phosphate <=> L-3,4-Dihydroxybutan-2-one 4-phosphate + Formate (R07281, EC 4.1.99.12). Catalysed by 3,4-dihydroxy 2-butanone 4-phosphate synthase / GTP cyclohydrolase II: ribA.
6. 5-Amino-6-(1-D-ribitylamino)uracil + L-3,4-Dihydroxybutan-2-one 4-phosphate => 6,7-Dimethyl-8-(D-ribityl)lumazine. 5-Amino-6-(1-D-ribitylamino)uracil + L-3,4-Dihydroxybutan-2-one 4-phosphate <=> 6,7-Dimethyl-8-(D-ribityl)lumazine + 2 H2O + Orthophosphate (R04457, EC 2.5.1.78). Catalysed by 6,7-dimethyl-8-ribityllumazine synthase: DVJ78_07665.
7. 6,7-Dimethyl-8-(D-ribityl)lumazine => Riboflavin. 2 6,7-Dimethyl-8-(D-ribityl)lumazine <=> Riboflavin + 5-Amino-6-(1-D-ribitylamino)uracil (R00066, EC 2.5.1.9). Catalysed by riboflavin synthase: DVJ78_07655.
8. Riboflavin => FMN. ATP + Riboflavin <=> ADP + FMN (R00549, EC 2.7.1.26). Catalysed by riboflavin kinase / FMN adenylyltransferase: DVJ78_10675.
9. FMN => FAD. ATP + FMN <=> Diphosphate + FAD (R00161, EC 2.7.7.2). Catalysed by riboflavin kinase / FMN adenylyltransferase: DVJ78_10675.

Further reactions:
* FMN => Reduced FMN. Reduced FMN + NADP+ <=> FMN + NADPH + H+ (R05706, EC 1.5.1.38). Catalysed by FMN reductase: DVJ78_10775, DVJ78_17240.
* Prenol => Dimethylallyl phosphate. Prenol + ATP <=> Dimethylallyl phosphate + ADP (R12897, EC 2.7.1.-). Catalysed by hydroxyethylthiazole kinase: DVJ78_16545.

Modules complete in this genome:
* Riboflavin biosynthesis, plants and bacteria, GTP => riboflavin/FMN/FAD (M00125)
